KBase model GCF_000191585.1: Fatty Acid Degradation
Organism: Methanobacterium lacus
3 reactions and 1 gene.
The model file names no subsystems; reactions are grouped by the subsystem or pathway that their identifiers have in BiGG, VMH, KEGG or MetaCyc, so a group may be only a fragment of its pathway.

1. Acetyl-CoA:acetyl-CoA C-acetyltransferase, EC 2.3.1.9
   2 Acetyl-CoA <-> CoA + Acetoacetyl-CoA  (cytosol)
   Genes: METBO_RS06870

2. Fatty acid oxidation (double bond on odd num. carbon), peroxisomal
   6 NADH + 7 Acetyl-CoA + 5 H2O2 + 7 H+ -> 6 H2O + 6 NAD + 5 O2 + 6 CoA + Tetradecenoyl-CoA  (cytosol)

3. Fatty acid oxidation (double bond on odd num. carbon), peroxisomal
   8 NADH + 9 Acetyl-CoA + 7 H2O2 + 9 H+ -> 8 H2O + 8 NAD + 7 O2 + 8 CoA + Octadecenoyl-CoA  (cytosol)